Lj5g3v1698980 targets
Lotus japonicus, PlantRegMap

Method: promoter motif matches that lie in conserved elements or pass the FunTFBS conservation filter

Targets with a functional binding site (FunTFBS) (27):
Lj0g3v0004729 Lj0g3v0009189 Lj0g3v0024059 Lj0g3v0038679 Lj0g3v0050279 Lj0g3v0079809 Lj0g3v0212749 Lj0g3v0228139 Lj0g3v0276869 Lj0g3v0306979 Lj0g3v0342629 Lj1g3v1290560 Lj1g3v3218120 Lj1g3v4931560 Lj2g3v1172400 Lj2g3v1436910 Lj2g3v1646620 Lj3g3v0948960 Lj4g3v2754390 Lj5g3v0292780 Lj5g3v0841170 Lj5g3v1174550 Lj5g3v1174560 Lj5g3v1412930 Lj6g3v0497290
Lj6g3v1065860 Lj6g3v1944150

Targets with a motif in a conserved element (249):
Lj6g3v0984700, Lj4g3v0212090, Lj0g3v0174029, Lj0g3v0147119, Lj0g3v0338839, Lj4g3v0211080, Lj0g3v0350929, Lj6g3v2007160, Lj0g3v0358419, Lj0g3v0357599, Lj1g3v2624820, Lj0g3v0030319, Lj0g3v0325529, Lj1g3v1842260, Lj0g3v0339289, Lj6g3v2274700, Lj3g3v2888590, Lj3g3v0808840, Lj0g3v0029369, Lj0g3v0272739, Lj0g3v0337219, Lj0g3v0254449, Lj3g3v0708090, Lj5g3v0308890, Lj0g3v0137779,
Lj0g3v0314579, Lj6g3v0390140, Lj1g3v2373540, Lj0g3v0304249, Lj0g3v0316889, Lj0g3v0329639, Lj0g3v0334369, Lj0g3v0200839, Lj5g3v1998940, Lj2g3v1691070, Lj0g3v0341929, Lj0g3v0195229, Lj5g3v0196810, Lj2g3v1984000, Lj0g3v0316879, Lj0g3v0340449, Lj3g3v3613610, Lj3g3v2737450, Lj5g3v1849430, Lj1g3v0116360, Lj3g3v3386840, Lj0g3v0005909, Lj0g3v0323919, Lj4g3v1327430, Lj0g3v0358319,
Lj1g3v2172920, Lj0g3v0302539, Lj0g3v0362459, Lj0g3v0159769, Lj4g3v0212980, Lj0g3v0318199, Lj0g3v0324489, Lj0g3v0355829, Lj1g3v4551350, Lj0g3v0347029, Lj0g3v0030209, Lj5g3v0308960, Lj0g3v0299169, Lj0g3v0335879, Lj0g3v0297479, Lj5g3v1998950, Lj2g3v3126720, Lj2g3v1022540, Lj4g3v0212080, Lj0g3v0344349, Lj0g3v0338369, Lj5g3v0840950, Lj4g3v0212380, Lj3g3v0819910, Lj0g3v0167159,
Lj5g3v1849450, Lj0g3v0321159, Lj0g3v0098069, Lj0g3v0031139, Lj0g3v0340329, Lj0g3v0028899, Lj0g3v0012809, Lj2g3v0237280, Lj3g3v0566030, Lj0g3v0031149, Lj0g3v0242129, Lj0g3v0354799, Lj1g3v1732390, Lj0g3v0336059, Lj0g3v0331399, Lj0g3v0318699, Lj0g3v0330179, Lj2g3v0914400, Lj5g3v0433580, Lj4g3v2917590, Lj0g3v0055359, Lj0g3v0170649, Lj0g3v0311769, Lj1g3v4830640, Lj0g3v0055379,
Lj5g3v0433570, Lj0g3v0285979, Lj0g3v0327499, Lj0g3v0341549, Lj2g3v1468290, Lj0g3v0332019, Lj0g3v0322919, Lj0g3v0075379, Lj0g3v0306169, Lj0g3v0029319, Lj1g3v3975060, Lj4g3v1957740, Lj0g3v0306599, Lj0g3v0290049, Lj4g3v0643990, Lj2g3v2806680, Lj4g3v0200160, Lj0g3v0329069, Lj0g3v0364339, Lj0g3v0346549, Lj0g3v0326729, Lj0g3v0352519, Lj3g3v2888600, Lj6g3v1078590, Lj0g3v0059769,
Lj1g3v4955510, Lj0g3v0304239, Lj6g3v1880280, Lj0g3v0335869, Lj0g3v0347829, Lj3g3v1296980, Lj0g3v0295779, Lj0g3v0297159, Lj3g3v3235440, Lj0g3v0290009, Lj0g3v0336429, Lj6g3v1952820, Lj0g3v0341099, Lj0g3v0362159, Lj6g3v1538090, Lj0g3v0295089, Lj0g3v0352079, Lj0g3v0296479, Lj2g3v3319090, Lj3g3v3241040, Lj0g3v0338639, Lj0g3v0339549, Lj0g3v0279729, Lj0g3v0235379, Lj0g3v0300309,
Lj0g3v0173399, Lj0g3v0029959, Lj0g3v0202899, Lj0g3v0213629, Lj1g3v3541590, Lj1g3v3330240, Lj0g3v0270439, Lj0g3v0262969, Lj0g3v0306639, Lj1g3v4764230, Lj4g3v0212360, Lj0g3v0347839, Lj0g3v0320999, Lj0g3v0321779, Lj4g3v0212830, Lj0g3v0343679, Lj0g3v0319769, Lj6g3v0803340, Lj1g3v3330270, Lj0g3v0311459, Lj0g3v0226999, Lj1g3v3137840, Lj0g3v0292539, Lj0g3v0319759, Lj0g3v0301239,
Lj0g3v0031169, Lj0g3v0319079, Lj3g3v1015470, Lj4g3v2917580, Lj4g3v0450340, Lj0g3v0338789, Lj2g3v0856430, Lj2g3v1510890, Lj0g3v0325979, Lj0g3v0325939, Lj3g3v2888500, Lj0g3v0291439, Lj0g3v0270449, Lj0g3v0348459, Lj0g3v0338699, Lj0g3v0311999, Lj0g3v0296469, Lj0g3v0339529, Lj0g3v0292199, Lj4g3v0911380, Lj0g3v0198619, Lj0g3v0326089, Lj0g3v0338779, Lj1g3v2838110, Lj4g3v0211100,
Lj5g3v0308940, Lj0g3v0340109, Lj0g3v0360959, Lj4g3v0212740, Lj1g3v2373530, Lj0g3v0112639, Lj0g3v0317159, Lj6g3v1088780, Lj0g3v0301689, Lj1g3v1857410, Lj0g3v0349519, Lj0g3v0307219, Lj0g3v0030199, Lj0g3v0323909, Lj6g3v2274720, Lj0g3v0305609, Lj0g3v0029889, Lj0g3v0029919, Lj5g3v1849440, Lj0g3v0173389, Lj1g3v3330260, Lj5g3v2297760, Lj0g3v0350919, Lj1g3v1038360, Lj1g3v4579310,
Lj0g3v0200749, Lj0g3v0334769, Lj1g3v1943910, Lj6g3v1226330, Lj0g3v0294069, Lj1g3v4830650, Lj1g3v3975300, Lj5g3v0196840, Lj5g3v0921310, Lj6g3v1825260, Lj4g3v2605910, Lj0g3v0178219, Lj4g3v0211230, Lj0g3v0313669, Lj0g3v0321889, Lj0g3v0327679, Lj0g3v0355229, Lj0g3v0358089, Lj3g3v0015500, Lj6g3v1559310, Lj0g3v0326889, Lj3g3v1294410, Lj0g3v0222429, Lj3g3v1378260
